MapMan bin: Photosynthesis > photophosphorylation > photosystem II > photosynthetic acclimation > non-photochemical quenching (NPQ) > qE/qZ-type quenching > regulatory protein (DLDG1)
Species: Fragaria vesca
Database: MapMan bin assignment (PLAZA 5.0)
Identifier: 1.1.1.5.3.1.5
Parent bin: Photosynthesis > photophosphorylation > photosystem II > photosynthetic acclimation > non-photochemical quenching (NPQ) > qE/qZ-type quenching

Genes assigned to this bin (1):
- FvH4_4g00180
